Folate biosynthesis in Jeotgalicoccus saudimassiliensis 13MG44

Genome GCF_000756715.1 (Bacilli); 7 of 9 orthologous groups present.

- FolE2, GTP cyclohydrolase II (COG1469; EC 3.5.4.16): RZ44_RS08915 (WP_035810545.1, 292 aa)
- NIF3, GTP cyclohydrolase II (COG0327; EC 3.5.4.16): RZ44_RS03690 (WP_035808624.1, 359 aa)
- FolB, Dihydroneopterin aldolase (COG1539; EC 4.1.2.25): RZ44_RS08680 (WP_035810450.1, 124 aa)
- FolK, 7,8-dihydro-6-hydroxymethylpterin-pyrophosphokinase (COG0801; EC 2.7.6.3): RZ44_RS08685 (WP_035810453.1, 158 aa)
- FolP, Dihydropteroate synthase (COG0294; EC 2.5.1.15): RZ44_RS08675 (WP_035810448.1, 265 aa)
- FolC, Folylpolyglutamate synthase/Dihydrofolate synthase (COG0285; EC 6.3.2.12;EC 6.3.2.17): RZ44_RS04790 (WP_035809083.1, 421 aa)
- FolA, Dihydrofolate reductase (COG0262; EC 1.5.1.3): RZ44_RS04305 (WP_035808871.1, 158 aa), RZ44_RS07535 (WP_035810047.1, 163 aa)
Not found in this genome: FolE (COG0302), PhoA (COG1785)
